# Folate biosynthesis - Halomonas cupida
KEGG pathway hck00790
Organism: Halomonas cupida (Prokaryotes > Bacteria > other Gammaproteobacteria > Halomonas)
Genes are placed on KEGG's reference pathway by orthology. The organism may not use every step.
Class: Metabolism > Metabolism of cofactors and vitamins

## Tetrahydrofolate biosynthesis, GTP => THF (module M00126, complete in this genome)
1. GTP => Formamidopyrimidine nucleoside triphosphate. GTP + H2O <=> Formamidopyrimidine nucleoside triphosphate (R00428, EC 3.5.4.16). Catalysed by GTP cyclohydrolase IA: folE (MRB56_09360); GTP cyclohydrolase IB: folE2 (MRB56_12430).
2. Formamidopyrimidine nucleoside triphosphate => 2,5-Diaminopyrimidine nucleoside triphosphate. Formamidopyrimidine nucleoside triphosphate + H2O <=> 2,5-Diaminopyrimidine nucleoside triphosphate + Formate (R05046, EC 3.5.4.16). Catalysed by GTP cyclohydrolase IA: folE; GTP cyclohydrolase IB: folE2.
3. 2,5-Diaminopyrimidine nucleoside triphosphate <=> 2,5-Diamino-6-(5'-triphosphoryl-3',4'-trihydroxy-2'-oxopentyl)-amino-4-oxopyrimidine (R05048, EC 3.5.4.16). Catalysed by GTP cyclohydrolase IA: folE; GTP cyclohydrolase IB: folE2.
4. 2,5-Diamino-6-(5'-triphosphoryl-3',4'-trihydroxy-2'-oxopentyl)-amino-4-oxopyrimidine => 7,8-Dihydroneopterin 3'-triphosphate. 7,8-Dihydroneopterin 3'-triphosphate + H2O <=> 2,5-Diamino-6-(5'-triphosphoryl-3',4'-trihydroxy-2'-oxopentyl)-amino-4-oxopyrimidine (R04639, EC 3.5.4.16). Catalysed by GTP cyclohydrolase IA: folE; GTP cyclohydrolase IB: folE2.
5. 7,8-Dihydroneopterin 3'-triphosphate => Dihydroneopterin phosphate. Reaction R04638. No gene is listed for this step.
6. Dihydroneopterin phosphate => 7,8-Dihydroneopterin. Reaction R04621. No gene is listed for this step.
Alternative to steps 5-6: 7,8-Dihydroneopterin 3'-triphosphate => 7,8-Dihydroneopterin. 7,8-Dihydroneopterin 3'-triphosphate + 3 H2O <=> 7,8-Dihydroneopterin + 3 Orthophosphate (R04620, EC 3.1.3.1). Catalysed by alkaline phosphatase: MRB56_04110; alkaline phosphatase D: MRB56_11735.
7. 7,8-Dihydroneopterin => 6-(Hydroxymethyl)-7,8-dihydropterin. 7,8-Dihydroneopterin <=> Glycolaldehyde + 6-(Hydroxymethyl)-7,8-dihydropterin (R03504, EC 4.1.2.25). Catalysed by 7,8-dihydroneopterin aldolase/epimerase/oxygenase: folB (MRB56_18730).
8. 6-(Hydroxymethyl)-7,8-dihydropterin => 6-Hydroxymethyl-7,8-dihydropterin diphosphate. ATP + 6-(Hydroxymethyl)-7,8-dihydropterin <=> AMP + 6-Hydroxymethyl-7,8-dihydropterin diphosphate (R03503, EC 2.7.6.3). Catalysed by 2-amino-4-hydroxy-6-hydroxymethyldihydropteridine diphosphokinase: folK (MRB56_18735), folK (MRB56_22685).
9. From the product of step 7: 6-(Hydroxymethyl)-7,8-dihydropterin => Dihydropteroate. 6-(Hydroxymethyl)-7,8-dihydropterin + 4-Aminobenzoate <=> Dihydropteroate + H2O (R03066, EC 2.5.1.15). Catalysed by dihydropteroate synthase: folP (MRB56_01170).
10. From the product of step 8: 6-Hydroxymethyl-7,8-dihydropterin diphosphate => Dihydropteroate. 6-Hydroxymethyl-7,8-dihydropterin diphosphate + 4-Aminobenzoate <=> Diphosphate + Dihydropteroate (R03067, EC 2.5.1.15). Catalysed by dihydropteroate synthase: folP.
11. Dihydropteroate => Dihydrofolate. ATP + Dihydropteroate + L-Glutamate <=> ADP + Orthophosphate + Dihydrofolate (R02237, EC 6.3.2.12, 6.3.2.17). Catalysed by dihydrofolate synthase / folylpolyglutamate synthase: MRB56_13425.
12. Dihydrofolate <=> Tetrahydrofolate. Tetrahydrofolate + NAD+ <=> Dihydrofolate + NADH + H+ (R00936, EC 1.5.1.3). Catalysed by dihydrofolate reductase: MRB56_17960; dihydromonapterin reductase / dihydrofolate reductase: folM (MRB56_03150). Alternatively: Tetrahydrofolate + NADP+ <=> Dihydrofolate + NADPH + H+ (R00939, EC 1.5.1.3). Catalysed by dihydrofolate reductase: MRB56_17960; dihydromonapterin reductase / dihydrofolate reductase: folM.

## Molybdenum cofactor biosynthesis, GTP => molybdenum cofactor (module M00880, complete in this genome)
1. GTP => (8S)-3',8-Cyclo-7,8-dihydroguanosine 5'-triphosphate. GTP + S-Adenosyl-L-methionine + Reduced acceptor <=> (8S)-3',8-Cyclo-7,8-dihydroguanosine 5'-triphosphate + 5'-Deoxyadenosine + L-Methionine + Acceptor (R09394, EC 4.1.99.22). Catalysed by GTP 3',8-cyclase: moaA (MRB56_12920).
2. (8S)-3',8-Cyclo-7,8-dihydroguanosine 5'-triphosphate => Precursor Z. (8S)-3',8-Cyclo-7,8-dihydroguanosine 5'-triphosphate + H2O <=> Precursor Z + Diphosphate (R11372, EC 4.6.1.17). Catalysed by cyclic pyranopterin monophosphate synthase: moaC (MRB56_12930).
3. Precursor Z => Molybdopterin. Precursor Z + 2 Thiocarboxy-[sulfur-carrier protein] <=> Molybdopterin + 2 Sulfur-carrier protein (R09395, EC 2.8.1.12). Catalysed by molybdopterin synthase catalytic subunit: moaE (MRB56_12925).
4. Molybdopterin => Adenylated molybdopterin. ATP + Molybdopterin <=> Diphosphate + Adenylated molybdopterin (R09726, EC 2.7.7.75). Catalysed by molybdopterin adenylyltransferase: moaB (MRB56_10915), moaB (MRB56_13360).
5. Adenylated molybdopterin => Molybdoenzyme molybdenum cofactor. Adenylated molybdopterin + Molybdate <=> Molybdoenzyme molybdenum cofactor + AMP + H2O (R09735, EC 2.10.1.1). Catalysed by molybdopterin molybdotransferase: MRB56_10910, MRB56_12935, MRB56_13365.

## PreQ1 biosynthesis, GTP => 7-Aminomethyl-7-deazaguanine (module M00988, partly present)
1. GTP => Formamidopyrimidine nucleoside triphosphate. Reaction R00428 (folE, folE2), as in step 1 of module M00126.
2. Formamidopyrimidine nucleoside triphosphate => 2,5-Diaminopyrimidine nucleoside triphosphate. Reaction R05046 (folE, folE2), as in step 2 of module M00126.
3. 2,5-Diaminopyrimidine nucleoside triphosphate => 2,5-Diamino-6-(5'-triphosphoryl-3',4'-trihydroxy-2'-oxopentyl)-amino-4-oxopyrimidine. Reaction R05048 (folE, folE2), as in step 3 of module M00126.
4. 2,5-Diamino-6-(5'-triphosphoryl-3',4'-trihydroxy-2'-oxopentyl)-amino-4-oxopyrimidine => 7,8-Dihydroneopterin 3'-triphosphate. Reaction R04639 (folE, folE2), as in step 4 of module M00126.
5. 7,8-Dihydroneopterin 3'-triphosphate => 6-Carboxy-5,6,7,8-tetrahydropterin. Reaction R09959. No gene is listed for this step.
6. 6-Carboxy-5,6,7,8-tetrahydropterin => 7-Carboxy-7-carbaguanine. 6-Carboxy-5,6,7,8-tetrahydropterin <=> 7-Carboxy-7-carbaguanine + Ammonia (R10002, EC 4.3.99.3). Catalysed by 7-carboxy-7-deazaguanine synthase: queE (MRB56_12375).
7. 7-Carboxy-7-carbaguanine => 7-Cyano-7-carbaguanine. 2 ATP + Ammonia + 7-Carboxy-7-carbaguanine <=> 2 AMP + 2 Diphosphate + 7-Cyano-7-carbaguanine (R09978, EC 6.3.4.20). Catalysed by 7-cyano-7-deazaguanine synthase: queC (MRB56_12370).
8. 7-Cyano-7-carbaguanine => 7-Aminomethyl-7-carbaguanine. 7-Aminomethyl-7-carbaguanine + 2 NADP+ <=> 7-Cyano-7-carbaguanine + 2 NADPH + 2 H+ (R07605, EC 1.7.1.13). Catalysed by 7-cyano-7-deazaguanine reductase: queF (MRB56_15765).

## Further reactions
GTP => 2,5-Diamino-6-(5-phospho-D-ribosylamino)pyrimidin-4(3H)-one. GTP + 4 H2O <=> Formate + 2,5-Diamino-6-(5-phospho-D-ribosylamino)pyrimidin-4(3H)-one + 2 Orthophosphate (R00425, EC 3.5.4.25). Catalysed by GTP cyclohydrolase II: ribA (MRB56_00515); 3,4-dihydroxy 2-butanone 4-phosphate synthase / GTP cyclohydrolase II: ribBA (MRB56_18170).
7,8-Dihydroneopterin 3'-triphosphate <=> 7,8-Dihydromonapterin 3'-triphosphate (R11082, EC 5.1.99.7). Catalysed by D-erythro-7,8-dihydroneopterin triphosphate epimerase: folX (MRB56_09365).
7,8-Dihydroneopterin => 7,8-Dihydroxanthopterin. 7,8-Dihydroneopterin + Oxygen <=> 7,8-Dihydroxanthopterin + Formate + Glycolaldehyde (R11037, EC 1.13.11.81). Catalysed by 7,8-dihydroneopterin aldolase/epimerase/oxygenase: folB.
7,8-Dihydroneopterin <=> 7,8-Dihydromonapterin (R11073, EC 5.1.99.8). Catalysed by 7,8-dihydroneopterin aldolase/epimerase/oxygenase: folB.
7,8-Dihydromonapterin => 5,6,7,8-Tetrahydromonapterin. 5,6,7,8-Tetrahydromonapterin + NADP+ <=> 7,8-Dihydromonapterin + NADPH + H+ (R11019, EC 1.5.1.50). Catalysed by dihydromonapterin reductase / dihydrofolate reductase: folM.
Dihydrofolate <=> Folate. Dihydrofolate + NAD+ <=> Folate + NADH + H+ (R02235, EC 1.5.1.3). Catalysed by dihydrofolate reductase: MRB56_17960.
Folate => Tetrahydrofolate. Tetrahydrofolate + 2 NAD+ <=> Folate + 2 NADH + 2 H+ (R00937, EC 1.5.1.3). Catalysed by dihydrofolate reductase: MRB56_17960.
Tetrahydrofolate <=> THF-L-glutamate. ATP + Tetrahydrofolate + L-Glutamate <=> ADP + Orthophosphate + THF-L-glutamate (R00942, EC 6.3.2.17). Catalysed by dihydrofolate synthase / folylpolyglutamate synthase: MRB56_13425.
Folate => Tetrahydrofolate. Tetrahydrofolate + 2 NADP+ <=> Folate + 2 NADPH + 2 H+ (R00940, EC 1.5.1.3). Catalysed by dihydrofolate reductase: MRB56_17960.
Dihydrofolate <=> Folate. Dihydrofolate + NADP+ <=> Folate + NADPH + H+ (R02236, EC 1.5.1.3). Catalysed by dihydrofolate reductase: MRB56_17960.
Tetrahydrobiopterin => 4a-Hydroxytetrahydrobiopterin. L-Phenylalanine + Tetrahydrobiopterin + Oxygen <=> L-Tyrosine + 4a-Hydroxytetrahydrobiopterin (R07211, EC 1.14.16.1). Catalysed by phenylalanine-4-hydroxylase: phhA (MRB56_13305).
4a-Hydroxytetrahydrobiopterin => Dihydrobiopterin. 4a-Hydroxytetrahydrobiopterin <=> Dihydrobiopterin + H2O (R04734, EC 4.2.1.96). Catalysed by 4a-hydroxytetrahydrobiopterin dehydratase: MRB56_13310.
7,8-Dihydrobiopterin => Tetrahydrobiopterin. Tetrahydrobiopterin + NADP+ <=> 7,8-Dihydrobiopterin + NADPH + H+ (R11765, EC 1.5.1.3). Catalysed by dihydrofolate reductase: MRB56_17960.
Molybdoenzyme molybdenum cofactor => Guanylyl molybdenum cofactor. Molybdoenzyme molybdenum cofactor + GTP <=> Guanylyl molybdenum cofactor + Diphosphate (R11581, EC 2.7.7.77). Catalysed by molybdenum cofactor guanylyltransferase: mobA (MRB56_12945).
Molybdoenzyme molybdenum cofactor => Cytidylyl molybdenum cofactor. Molybdoenzyme molybdenum cofactor + CTP <=> Cytidylyl molybdenum cofactor + Diphosphate (R11582, EC 2.7.7.76). Catalysed by molybdenum cofactor cytidylyltransferase: MRB56_13725.
Chorismate => 4-Amino-4-deoxychorismate. Chorismate + L-Glutamine <=> 4-Amino-4-deoxychorismate + L-Glutamate (R01716, EC 2.6.1.85). Catalysed by para-aminobenzoate synthetase component I: pabB (MRB56_17145).
4-Amino-4-deoxychorismate => 4-Aminobenzoate. 4-Amino-4-deoxychorismate <=> 4-Aminobenzoate + Pyruvate (R05553, EC 4.1.3.38). Catalysed by 4-amino-4-deoxychorismate lyase: pabC (MRB56_14075).
THF-polyglutamate <=> THF-polyglutamate. ATP + THF-polyglutamate(n) + L-Glutamate <=> ADP + Orthophosphate + THF-polyglutamate(n+1) (R04241, EC 6.3.2.17). Catalysed by dihydrofolate synthase / folylpolyglutamate synthase: MRB56_13425.

## Modules complete in this genome
Tetrahydrofolate biosynthesis, GTP => THF (M00126)
Molybdenum cofactor biosynthesis, GTP => molybdenum cofactor (M00880)
